A KEGG organism pathway
Organism: Hymenobacter sp. PAMC 26628 (Prokaryotes > Bacteria > Bacteroidota > Hymenobacter)
Derived from the reference map by orthology, which does not show that the pathway is active here.

[Reaction sequence 1]
1. L-Tryptophan => L-Formylkynurenine. L-Tryptophan + Oxygen <=> L-Formylkynurenine (R00678, EC 1.13.11.11). Catalysed by tryptophan 2,3-dioxygenase: AXW84_09215.
2. L-Formylkynurenine => L-Kynurenine. L-Formylkynurenine + H2O <=> Formate + L-Kynurenine (R01959, EC 3.5.1.9). Catalysed by arylformamidase: AXW84_13330.
3. L-Kynurenine => 3-Hydroxy-L-kynurenine. L-Kynurenine + Oxygen + NADPH + H+ <=> 3-Hydroxy-L-kynurenine + NADP+ + H2O (R01960, EC 1.14.13.9). Catalysed by kynurenine 3-monooxygenase: AXW84_20415.
4. 3-Hydroxy-L-kynurenine => 3-Hydroxyanthranilate. 3-Hydroxy-L-kynurenine + H2O <=> 3-Hydroxyanthranilate + L-Alanine (R02668, EC 3.7.1.3). Catalysed by kynureninase: AXW84_19835.
5. 3-Hydroxyanthranilate => 2-Amino-3-carboxymuconate semialdehyde. 3-Hydroxyanthranilate + Oxygen <=> 2-Amino-3-carboxymuconate semialdehyde (R02665, EC 1.13.11.6). Catalysed by 3-hydroxyanthranilate 3,4-dioxygenase: AXW84_19840.
6. 2-Amino-3-carboxymuconate semialdehyde => Quinolinate. Quinolinate + H2O <=> 2-Amino-3-carboxymuconate semialdehyde (R04293). Non-enzymatic.
7. Quinolinate => Nicotinate D-ribonucleotide. Nicotinate D-ribonucleotide + Diphosphate + CO2 <=> Quinolinate + 5-Phospho-alpha-D-ribose 1-diphosphate (R03348, EC 2.4.2.19). Catalysed by nicotinate-nucleotide pyrophosphorylase (carboxylating): AXW84_21555.
8. Nicotinate D-ribonucleotide => Deamino-NAD+. ATP + Nicotinate D-ribonucleotide <=> Diphosphate + Deamino-NAD+ (R03005, EC 2.7.7.18). Catalysed by nicotinate-nucleotide adenylyltransferase: AXW84_18075.
9. Deamino-NAD+ => NAD+. ATP + Deamino-NAD+ + L-Glutamine + H2O <=> AMP + Diphosphate + NAD+ + L-Glutamate (R00257, EC 6.3.5.1). Catalysed by NAD+ synthase (glutamine-hydrolysing): AXW84_04100.

[Further reactions]
* 3-Hydroxyanthranilate => Cinnavalininate. 2 3-Hydroxyanthranilate + 4 Oxygen <=> Cinnavalininate + 2 Superoxide + 2 Hydrogen peroxide + 2 H+ (R02670, EC 1.11.1.21, 1.11.1.6). Catalysed by catalase: katE (AXW84_09920), AXW84_20185; catalase-peroxidase: AXW84_03935, AXW84_11915.
* Indole-3-acetaldehyde => Indole-3-acetate. Indole-3-acetaldehyde + NAD+ + H2O <=> Indole-3-acetate + NADH + H+ (R02678, EC 1.2.1.3). Catalysed by aldehyde dehydrogenase (NAD+): AXW84_02050.
* (Indol-3-yl)acetamide => Indole-3-acetate. (Indol-3-yl)acetamide + H2O <=> Indole-3-acetate + Ammonia (R03096, EC 3.5.1.4). Catalysed by amidase: AXW84_15485, AXW84_17505.
* L-Formylkynurenine => Formylanthranilate. L-Formylkynurenine + H2O <=> Formylanthranilate + L-Alanine (R03936, EC 3.7.1.3). Catalysed by kynureninase: AXW84_19835.
* Formylanthranilate => Anthranilate. Formylanthranilate + H2O <=> Formate + Anthranilate (R00988, EC 3.5.1.9). Catalysed by arylformamidase: AXW84_13330.
* L-Kynurenine => Anthranilate. L-Kynurenine + H2O <=> Anthranilate + L-Alanine (R00987, EC 3.7.1.3). Catalysed by kynureninase: AXW84_19835.
* 3-Hydroxykynurenamine => 4,8-Dihydroxyquinoline. 3-Hydroxykynurenamine + Oxygen <=> 4,8-Dihydroxyquinoline + Ammonia + Hydrogen peroxide (R04907, EC 1.4.3.4). Catalysed by monoamine oxidase: AXW84_08415.
* 2-Oxoadipate => Glutaryl-CoA. 2-Oxoadipate + CoA + NAD+ <=> Glutaryl-CoA + CO2 + NADH + H+ (R01933, EC 1.2.1.-). Catalysed by dihydrolipoyl dehydrogenase: AXW84_01595, AXW84_05650; 2-oxoglutarate dehydrogenase E2 component (dihydrolipoamide succinyltransferase): AXW84_01585, AXW84_08715.
* Glutaryl-CoA => Crotonoyl-CoA. Glutaryl-CoA + Electron-transferring flavoprotein <=> Crotonoyl-CoA + Reduced electron-transferring flavoprotein + CO2 (R02488, EC 1.3.8.6). Catalysed by glutaryl-CoA dehydrogenase: AXW84_17220.
* Crotonoyl-CoA => (S)-3-Hydroxybutanoyl-CoA. (S)-3-Hydroxybutanoyl-CoA <=> Crotonoyl-CoA + H2O (R03026, EC 4.2.1.17). Catalysed by enoyl-CoA hydratase: AXW84_08560.
* Acetoacetyl-CoA => Acetyl-CoA. 2 Acetyl-CoA <=> CoA + Acetoacetyl-CoA (R00238, EC 2.3.1.9). Catalysed by acetyl-CoA C-acetyltransferase: AXW84_07975.
* 5-Hydroxy-N-formylkynurenine => 5-Hydroxykynurenine. 5-Hydroxy-N-formylkynurenine + H2O <=> 5-Hydroxykynurenine + Formate (R04911, EC 3.5.1.9). Catalysed by arylformamidase: AXW84_13330.
* 5-Hydroxykynurenamine => 4,6-Dihydroxyquinoline. 5-Hydroxykynurenamine + H2O + Oxygen <=> 4,6-Dihydroxyquinoline + Ammonia + Hydrogen peroxide + H2O (R04908, EC 1.4.3.4). Catalysed by monoamine oxidase: AXW84_08415.
* Serotonin => 5-Hydroxyindoleacetaldehyde. Serotonin + H2O + Oxygen <=> 5-Hydroxyindoleacetaldehyde + Ammonia + Hydrogen peroxide (R02908, EC 1.4.3.4). Catalysed by monoamine oxidase: AXW84_08415.
* 5-Hydroxyindoleacetaldehyde => 5-Hydroxyindoleacetate. 5-Hydroxyindoleacetaldehyde + NAD+ + H2O <=> 5-Hydroxyindoleacetate + H+ + NADH (R04903, EC 1.2.1.3). Catalysed by aldehyde dehydrogenase (NAD+): AXW84_02050.
* Tryptamine => Indole-3-acetaldehyde. Tryptamine + H2O + Oxygen <=> Indole-3-acetaldehyde + Ammonia + Hydrogen peroxide (R02173, EC 1.4.3.4). Catalysed by monoamine oxidase: AXW84_08415.

The pathway described above: Tryptophan metabolism - Hymenobacter sp. PAMC 26628
KEGG pathway hyz00380
Class: Metabolism > Amino acid metabolism

[Modules complete in this genome]
* NAD biosynthesis, tryptophan => quinolinate => NAD (M00912)
